Organism: Hordeum vulgare
Source: MapMan bin assignment (PLAZA 5.0)

Subunit 1 (5):
Horvu_MOREX_2H01G795800, Horvu_MOREX_5H01G681600, Horvu_MOREX_5H01G681800, Horvu_MOREX_7H01G206700, Horvu_MOREX_7H01G404700

Subunit 2 (1):
Horvu_MOREX_5H01G546100

MapMan bin: RNA biosynthesis > DNA-dependent RNA polymerase (Pol) complexes > Pol II catalytic components
Identifier: 15.1.2
Parent bin: RNA biosynthesis > DNA-dependent RNA polymerase (Pol) complexes
Child terms with annotated genes: RNA biosynthesis > DNA-dependent RNA polymerase (Pol) complexes > Pol II catalytic components > subunit 1 (5); RNA biosynthesis > DNA-dependent RNA polymerase (Pol) complexes > Pol II catalytic components > subunit 2 (1)
